Prephenate biosynthesis in Dothidotthia symphoricarpi CBS 119687

Class: Metabolic intermediate biosynthesis. Proteins placed by automatic annotation (unreviewed entries).

Sub-pathway: prephenate from chorismate
Step 1 of 1: chorismate mutase (EC 5.4.99.5). Genes: P153DRAFT_366856 (A0A6A6AC14)
  chorismate = prephenate [RHEA:13897]
